A KEGG organism pathway
Organism: Sinocyclocheilus anshuiensis (Eukaryotes > Animals > Fishes > Cypriniformes)
The steps and any description are KEGG's general ones. This genome's genes are matched to them by orthology.

Reactions
  cis-4-Hydroxy-D-proline => 1-Pyrroline-4-hydroxy-2-carboxylate. cis-4-Hydroxy-D-proline + Oxygen <=> 1-Pyrroline-4-hydroxy-2-carboxylate + Hydrogen peroxide (R04221, EC 1.4.3.3). Catalysed by D-amino-acid oxidase: 107654625, 107696048.
  D-Ornithine => 5-Amino-2-oxopentanoic acid. D-Ornithine + H2O + Oxygen <=> 5-Amino-2-oxopentanoic acid + Ammonia + Hydrogen peroxide (R02457, EC 1.4.3.3). Catalysed by D-amino-acid oxidase: 107654625, 107696048.
  D-Arginine => 5-Guanidino-2-oxopentanoate. D-Arginine + H2O + Oxygen <=> 5-Guanidino-2-oxopentanoate + Ammonia + Hydrogen peroxide (R02923, EC 1.4.3.3). Catalysed by D-amino-acid oxidase: 107654625, 107696048.
  D-Aspartate => Oxaloacetate. D-Aspartate + H2O + Oxygen <=> Oxaloacetate + Ammonia + Hydrogen peroxide (R00359, EC 1.4.3.1). Catalysed by D-aspartate oxidase: 107654099.
  D-Glutamine => D-Glutamate. D-Glutamine + H2O <=> D-Glutamate + Ammonia (R01579, EC 3.5.1.2). Catalysed by glutaminase: 107653170, 107653599, 107657529, 107658399, 107660591, glsl (107666296), 107668075, 107687871, 107695273.
  D-Glutamate => 5-Oxo-D-proline. D-Glutamate <=> 5-Oxo-D-proline + H2O (R01583, EC 4.2.1.48). Catalysed by D-glutamate cyclase: 107679776.
  D-Serine <=> Pyruvate. D-Serine <=> Pyruvate + Ammonia (R00221, EC 4.3.1.18). Catalysed by D-serine ammonia-lyase: 107687385, 107691276.
  D-Proline => 1-Pyrroline-2-carboxylate. D-Proline + Oxygen <=> 1-Pyrroline-2-carboxylate + Hydrogen peroxide (R02894, EC 1.4.3.3). Catalysed by D-amino-acid oxidase: 107654625, 107696048.

The pathway described above: D-Amino acid metabolism - Sinocyclocheilus anshuiensis
KEGG pathway sanh00470
Class: Metabolism > Metabolism of other amino acids
